EMBL GEMs Azospirillum brasilense Sp 7: Lysine metabolism
Organism: Azospirillum brasilense Sp 7
16 reactions and 11 genes.
The model file names no subsystems; reactions are grouped by the subsystem or pathway that their identifiers have in BiGG, VMH, KEGG or MetaCyc, so a group may be only a fragment of its pathway.

reaction | equation | compartment | EC | gene rule | PMID
Lysine oxygenase | L-Lysine + O2 → CO2 + H+ + H2O + 5-Aminopentanamide | cytosol | 1.13.12.2 | - | -
APENTAMAH | H2O + 5-Aminopentanamide → 5-Aminopentanoate + Ammonia | cytosol | 3.5.1.30 | OH82_RS31125 [WP_035682461_1] | -
5-aminopentanoate:2-oxoglutarate aminotransferase | 2-Oxoglutarate + 5-Aminopentanoate ⇌ L-Glutamate + 5-Oxopentanoate | cytosol | 2.6.1.48 | gabT [WP_035678320_1] | -
2 aminoadipate transaminase | L-Glutamate + 2 Oxoadipate ⇌ 2-Oxoglutarate + L 2 Aminoadipate | cytosol | 2.6.1.39 | - | -
Glutarate-semialdehyde:NAD+ oxidoreductase | H2O + NAD+ + 5-Oxopentanoate → 2 H+ + NADH + Glutarate | cytosol | 1.2.1.20 | OH82_RS13195 [WP_014238764_1] or gabD [WP_035674400_1] | -
Glutaryl-CoA synthetase | ATP + CoA + Glutarate → ADP + Phosphate + Glutaryl-CoA | cytosol | 6.2.1.6 | sucD [WP_014241630_1] or sucD [WP_059398577_1] | -
Glutaryl-CoA dehydrogenase (citosol) | FAD + H+ + Glutaryl-CoA → Crotonoyl-CoA + CO2 + FADH2 | cytosol | 1.3.99.7 | OH82_RS20910 [WP_035678334_1] | -
Lysine racemase | L-Lysine ⇌ D-Lysine | cytosol | 5.1.1.9 | - | -
D Lysinepyruvate aminotransferase | Pyruvate + D-Lysine ⇌ D-Alanine + 6-Amino-2-oxohexanoate | cytosol | - | - | -
PPD2CSPp spontaneous cyclization reaction | 6-Amino-2-oxohexanoate ⇌ H2O + Delta1-Piperideine-2-carboxylate | cytosol | - | - | -
L PipecolateNADP 2 oxidoreductase | H+ + NADPH + Delta1-Piperideine-2-carboxylate → NADP+ + L-Pipecolate | cytosol | 1.5.1.21 | OH82_RS31875 [WP_079285404_1] | -
L Pipecolateoxygen 1 6 oxidoreductase | O2 + L-Pipecolate → H+ + Hydrogen peroxide + 2,3,4,5-Tetrahydropyridine-2-carboxylate | cytosol | 1.5.3.7 | OH82_RS17720 [WP_079285481_1] | -
AAPSAS | H+ + H2O + 2,3,4,5-Tetrahydropyridine-2-carboxylate ⇌ L 2 Aminoadipate 6 semialdehyde | cytosol | 1.2.1.31, 1.4.1.18 | - | -
L-aminoadipate-semialdehyde dehydrogenase (NADH) | H2O + NAD+ + L 2 Aminoadipate 6 semialdehyde → 2 H+ + NADH + L 2 Aminoadipate | cytosol | 1.2.1.31 | amaB [WP_059399623_1] | -
2 Oxoadipatelipoamde 2 oxidoreductase decarboxylating and acceptor succinylating | H+ + 2 Oxoadipate + Lipoamide → CO2 + S-Glutaryldihydrolipoamide | cytosol | 1.2.4.2 | odhB [WP_059398575_1] | -
Glutaryl CoAdihydrolipoamide S succinyltransferase | CoA + S-Glutaryldihydrolipoamide → Dihydrolipoamide + Glutaryl-CoA | cytosol | 2.3.1.61 | OH82_RS14675 [WP_059398576_1] | -